MapMan bin: Cytoskeleton organisation > microfilament network > actin-membrane compartment interaction > NET-type actin-membrane nexus protein families > actin-binding protein (NET4)
Species: Tarenaya hassleriana
Database: MapMan bin assignment (PLAZA 5.0)
Identifier: 20.2.5.1.4
Parent bin: Cytoskeleton organisation > microfilament network > actin-membrane compartment interaction > NET-type actin-membrane nexus protein families

Genes assigned to this bin (3):
- THA.LOC104814924
- THA.LOC104816506
- THA.LOC104827396
